Propanoate metabolism in Peterkaempfera bronchialis
Subsystem of 2126346.6 (emmamglass/ProbioticsAndWomensHealth), a genome-scale metabolic model of Peterkaempfera bronchialis. It holds 6 reactions and 15 genes.
The model file names no subsystems; reactions are grouped by the subsystem or pathway that their identifiers have in BiGG, VMH, KEGG or MetaCyc, so a group may be only a fragment of its pathway.
The model names genes by KEGG entries, such as stri:C7M71_020965. These are probably homologs, not this organism's own genes.

reaction | equation | compartment | EC | gene rule | PMID
ATP:propanoate phosphotransferase | Propionate + ATP <-> Propionyl phosphate + ADP | cytosol | 2.7.2.1, 2.7.2.15 | stri:C7M71_020965 or stri:C7M71_026145 | -
PTAALT-RXN | Phosphate + Propionyl-CoA <-> CoA + Propionyl phosphate | cytosol | 2.3.1.-, 2.3.1.222, 2.3.1.8 | stri:C7M71_020970 | -
ATP:propanoate adenyltransferase | ATP + Propionate -> Propionyladenylate + PPi | cytosol | 6.2.1.1, 6.2.1.17 | stri:C7M71_016720 or mrb:Mrub_1301 or spav:Spa2297_26260 or msv:Mesil_1587 or lok:Loa_02491 or stri:C7M71_005255 or thb:N186_05780 or stri:C7M71_005420 or llm:llmg_0627 or mhd:Marky_1817 | -
Propionyladenylate:Coa Propionyltransferase | CoA + Propionyladenylate <-> AMP + H+ + Propionyl-CoA | cytosol | 6.2.1.1, 6.2.1.17 | stri:C7M71_016720 or mrb:Mrub_1301 or spav:Spa2297_26260 or msv:Mesil_1587 or lok:Loa_02491 or stri:C7M71_005255 or thb:N186_05780 or stri:C7M71_005420 or llm:llmg_0627 or mhd:Marky_1817 | -
2-oxobutanoate:ferredoxin 2-oxidoreductase (CoA-propanoylating) | CoA + 2-Oxobutyrate + 2 Oxidizedferredoxin <-> CO2 + H+ + Propionyl-CoA + 2 Reducedferredoxin | cytosol | 1.2.7.1, 1.2.7.2 | aco:Amico_1314 | -
Propanoate:CoA ligase (ADP-forming) | Propionate + ATP + CoA <-> ADP + Phosphate + Propionyl-CoA | cytosol | 6.2.1.13 | tgy:X802_09685 | -